A KEGG organism pathway
Organism: Flavobacteriaceae bacterium AU392 (Prokaryotes > Bacteria > Bacteroidota > unclassified Flavobacteriaceae)
Derived from the reference map by orthology, which does not show that the pathway is active here.

Genes:
* mfd (D1817_14495): transcription-repair coupling factor [K03723; EC 5.6.2.4]
* uvrA (D1817_08555): excinuclease ABC subunit UvrA [K03701]
* uvrA (D1817_11440): excinuclease ABC subunit UvrA [K03701]
* uvrB (D1817_13230): excinuclease ABC subunit UvrB [K03702]
* uvrC (D1817_02640): excinuclease ABC subunit UvrC [K03703]
* D1817_11535: ATP-dependent DNA helicase [K03657; EC 5.6.2.4]
* D1817_03075: DNA polymerase I [K02335; EC 2.7.7.7]
* ligA (D1817_11870): NAD-dependent DNA ligase LigA [K01972; EC 6.5.1.2]

The pathway described above: Nucleotide excision repair - Flavobacteriaceae bacterium AU392
KEGG pathway fbq03420
Class: Genetic Information Processing > Replication and repair

Nucleotide excision repair (NER) is a mechanism to recognize and repair bulky DNA damage caused by compounds, environmental carcinogens, and exposure to UV-light. In humans hereditary defects in the NER pathway are linked to at least three diseases: xeroderma pigmentosum (XP), Cockayne syndrome (CS), and trichothiodystrophy (TTD). The repair of damaged DNA involves at least 30 polypeptides within two different sub-pathways of NER known as transcription-coupled repair (TCR-NER) and global genome repair (GGR-NER). TCR refers to the expedited repair of lesions located in the actively transcribed strand of genes by RNA polymerase II (RNAP II). In GGR-NER the first step of damage recognition involves XPC-hHR23B complex together with XPE complex (in prokaryotes, uvrAB complex). The following steps of GGR-NER and TCR-NER are similar.
